Organism: Cariama cristata. Proteins placed by automatic annotation (unreviewed entries).

Sub-pathway: acetoacetate and fumarate from L-phenylalanine
Step 1 of 6: phenylalanine 4-monooxygenase (EC 1.14.16.1). Genes: N322_04984 (A0A091MDS4)
  (6R)-L-erythro-5,6,7,8-tetrahydrobiopterin + L-phenylalanine + O2 = (4aS,6R)-4a-hydroxy-L-erythro-5,6,7,8-tetrahydrobiopterin + L-tyrosine [RHEA:20273]
Step 2 of 6: tyrosine transaminase (EC 2.6.1.5); aromatic-amino-acid transaminase (EC 2.6.1.57). Genes: N322_12198 (A0A091M7N6)
  L-tyrosine + 2-oxoglutarate = 3-(4-hydroxyphenyl)pyruvate + L-glutamate [RHEA:15093]
Step 4 of 6: homogentisate 1,2-dioxygenase (EC 1.13.11.5). Genes: N322_01386 (A0A091M5V5)
  homogentisate + O2 = 4-maleylacetoacetate + H(+) [RHEA:15449]
Step 5 of 6: maleylacetoacetate isomerase (EC 5.2.1.2); glutathione transferase (EC 2.5.1.18). Genes: N322_10615 (A0A091M1Y0)
  4-maleylacetoacetate = 4-fumarylacetoacetate [RHEA:14817]
  RX + glutathione = an S-substituted glutathione + a halide anion + H(+) [RHEA:16437]
Step 6 of 6: fumarylacetoacetase (EC 3.7.1.2). Genes: N322_04593 (A0A091MBX4)
  4-fumarylacetoacetate + H2O = acetoacetate + fumarate + H(+) [RHEA:10244]

Pathway: L-phenylalanine degradation (amino-acid degradation) in Cariama cristata.
